Organism: Brachypodium distachyon
Source: MapMan bin assignment (PLAZA 5.0)

Genes assigned to this bin (1):
- LOC100840954 (DELLA protein GAI)

MapMan bin: External stimuli response > symbiont > arbuscule branching > GRAS transcription factor (RAM1)
Identifier: 26.10.2.1
Parent bin: External stimuli response > symbiont > arbuscule branching
